A pathway in Danio rerio.

How the pathway is wired (the order is not curated; it follows the arrows of the diagram):
1. Familial hyperlipidemia leads to Type III
2. Type III leads to Familial dysbetalipoproteinemia
3. apoea stimulates si:dkey-258f14.7 (PMID 27457486, 25328986)
4. apoea leads to Familial dysbetalipoproteinemia (PMID 28098593, 25328986)
5. apoea binds LDL (PMID 27457486, 25328986)
6. apoea binds IDL (PMID 27457486)
7. apoea binds VLDL (PMID 27457486)
8. si:dkey-258f14.7 leads to (Cholesterol, Triglyceride, Phospholipid) (dashed line; Transport; PMID 22461740)
9. LDL leads to si:dkey-258f14.7 (dashed line; transport; PMID 31676439, 22461740)
10. IDL leads to lrp1ab (dashed line; transport; PMID 31676439)
11. IDL is converted to LDL (catalysed by lipcb; PMID 26247089, 24426196)
12. IDL is converted to HDL (catalysed by cetp; PMID 26247089, 23055695)
13. lrp1ab leads to (Cholesterol, Triglyceride, Phospholipid) (dashed line; transport; PMID 22461740)
14. HDL leads to scarb1 (dashed line; transport; PMID 31676439, 28882953, 14592533)
15. HDL is converted to IDL (catalysed by cetp; PMID 26247089, 23055695)
16. HDL is converted to VLDL (catalysed by cetp; PMID 26247089, 23055695)
17. scarb1 leads to (Cholesterol, Triglyceride, Phospholipid) (dashed line; transport; PMID 14592533)
18. VLDL leads to vldlr (dashed line; transport; PMID 29057873)
19. VLDL is converted to IDL (catalysed by lpl (lpla); PMID 26247089, 29100061)
20. VLDL is converted to HDL (catalysed by cetp; PMID 26247089, 23055695)
21. vldlr leads to (Cholesterol, Triglyceride, Phospholipid) (dashed line; transport; PMID 29057873)
22. Cholesterol is converted to HDL (catalysed by lcat; PMID 28766509)
23. Lipoprotein is converted to HDL (catalysed by APOA2:APOA4:apoa1b:pltp complex; PMID 28766509, 30249788, 30333156, 32120838, 31462513)

Members (12): vldlr, apoa2, apoea, cetp, lipcb, apoa1b, scarb1, lcat, lpla, si:dkey-258f14.7, pltp, lrp1ab

Compounds: VLDL (CHEBI:39027), Cholesterol (CHEBI:16113), HDL (CHEBI:47775), LDL (CHEBI:47774), Lipoprotein (CHEBI:6495), IDL (CHEBI:132933), Triglyceride (CHEBI:17855), Phospholipid (CHEBI:16247)

Pathway name: Familial hyperlipidemia type 3
Danio rerio pathway, WikiPathways WP5110
This pathway was inferred from Homo sapiens pathway WP5110.gpml (WP5110_r141689) with a 86.0% conversion rate.
Classified as: familial hyperlipidemia; hyperlipoproteinemia type III; disease pathway; hepatocyte

Familial hyperlipidemias are classified according to the Fredrickson classification. Type III is also known is familial dysbetalipoproteinemia. It is mainly linked to an increase of IDL. This is caused by APOE. APOE has multiple types, and is part of LDL, IDL, VLDL and chylomicrons. APOE also binds to LDLR, which is required for normal catabolism of triglycerid-rich proteins. Specifically APOE2 is linked with to IDL and because of this, mutations in APOE2 will lead to dysbetalipoproteinemia.

Diagram labels: Hepatocyte; Plasma; Legend; Gene / protein; Metabolite
References:
- Dose J et al. (2016) APOE genotype and stress response - a mini review. Lipids Health Dis. PMID 27457486
- Wolska A et al. (2017) Apolipoprotein C-II: New findings related to genetics, biochemistry, and role in triglyceride metabolism. Atherosclerosis. PMID 29100061
- Boughanem H et al. (2020) Association between theAPOA2rs3813627 Single Nucleotide Polymorphism and HDL and APOA1 Levels Through BMI. Biomedicines. PMID 32120838
- Goldberg AS et al. (2012) Cholesteryl ester transfer protein inhibitors for dyslipidemia: focus on dalcetrapib. Drug Des Devel Ther. PMID 23055695
- Rhainds D et al. (2004) The role of scavenger receptor class B type I (SR-BI) in lipid trafficking. defining the rules for lipid traders. Int J Biochem Cell Biol. PMID 14592533
- Lucero D et al. (2020) Interleukin 10 promotes macrophage uptake of HDL and LDL by stimulating fluid-phase endocytosis. Biochim Biophys Acta Mol Cell Biol Lipids. PMID 31676439
- Pillois X et al. (2012) Constitutive inhibition of plasma CETP by apolipoprotein C1 is blunted indyslipidemic patients with coronary artery disease. J Lipid Res. PMID 22474067
- Go GW et al. (2012) Low-density lipoprotein receptor (LDLR) family orchestrates cholesterol homeostasis. Yale J Biol Med. PMID 22461740
- Koopal C et al. (2017) Familial dysbetalipoproteinemia: an underdiagnosed lipid disorder. Curr Opin Endocrinol Diabetes Obes. PMID 28098593
- Tosheska Trajkovska K et al. (2017) High-density lipoprotein metabolism and reverse cholesterol transport: strategies for raising HDL cholesterol. Anatol J Cardiol. PMID 28766509
- Burnett JR et al. (1993) Familial Lipoprotein Lipase Deficiency . PMID 20301485
- Huang A et al. (2018) Sexually Dimorphic Regulation of EET Synthesis and Metabolism: Roles of Estrogen. Front Pharmacol. PMID 30420806
- Phillips MC (2014) Apolipoprotein E isoforms and lipoprotein metabolism. IUBMB Life. PMID 25328986
- Feingold KR (2000) Introduction to Lipids and Lipoproteins . PMID 26247089
- Liu M et al. (2019) N-terminal mutation of apoA-I and interaction with ABCA1 reveal mechanisms of nascent HDL biogenesis. J Lipid Res. PMID 30249788
- Obinata H et al. (2019) Identification of ApoA4 as a sphingosine 1-phosphate chaperone in ApoM- and albumin-deficient mice. J Lipid Res. PMID 31462513
- Lucero D et al. (2020) Interleukin 10 promotes macrophage uptake of HDL and LDL bystimulating fluid-phase endocytosis. Biochim Biophys Acta Mol Cell Biol Lipids. PMID 31676439
- Todur SP et al. (2013) Association of CETP and LIPC Gene Polymorphisms with HDL and LDL Sub-fraction Levels in a Group of Indian Subjects: A Cross-Sectional Study. Indian J Clin Biochem. PMID 24426196
- Geller AS et al. (2018) Genetic and secondary causes of severe HDL deficiency and cardiovascular disease. J Lipid Res. PMID 30333156
- Ayhan H et al. (2017) SCARB1Gene Polymorphisms and HDL Subfractions in Coronary Artery Disease. In Vivo. PMID 28882953
- Shin KC et al. (2017) Macrophage VLDLR mediates obesity-induced insulin resistance with adipose tissue inflammation. Nat Commun. PMID 29057873